Organism: Oryza sativa Kitaake
Source: MapMan bin assignment (PLAZA 5.0)

Genes assigned to this bin (1):
- OsKitaake01g099500

MapMan bin: DNA damage response > homologous recombination repair (HR) > Smc5-Smc6 complex > NSE5-NSE6 subcomplex > component NSE5
Identifier: 14.3.6.3.1
Parent bin: DNA damage response > homologous recombination repair (HR) > Smc5-Smc6 complex > NSE5-NSE6 subcomplex
